L-histidine biosynthesis in Oleiagrimonas citrea

Class: Amino-acid biosynthesis. Proteins placed by automatic annotation (unreviewed entries).

Sub-pathway: L-histidine from 5-phospho-alpha-D-ribose 1-diphosphate
Step 1 of 9: ATP phosphoribosyltransferase (EC 2.4.2.17). Genes: hisG (HF690_02095, A0A846ZFE9)
  1-(5-phospho-beta-D-ribosyl)-ATP + diphosphate = 5-phospho-alpha-D-ribose 1-diphosphate + ATP [RHEA:18473]
Step 3 of 9: phosphoribosyl-AMP cyclohydrolase (EC 3.5.4.19); phosphoribosyl-ATP diphosphatase (EC 3.6.1.31). Genes: hisI (HF690_02060, A0A846ZJK0)
  1-(5-phospho-beta-D-ribosyl)-5'-AMP + H2O = 1-(5-phospho-beta-D-ribosyl)-5-[(5-phospho-beta-D-ribosylamino)methylideneamino]imidazole-4-carboxamide [RHEA:20049]
  1-(5-phospho-beta-D-ribosyl)-ATP + H2O = 1-(5-phospho-beta-D-ribosyl)-5'-AMP + diphosphate + H(+) [RHEA:22828]
Step 4 of 9: 1-(5-phosphoribosyl)-5-[(5-phosphoribosylamino)methylideneamino]imidazole-4-carboxamide isomerase (EC 5.3.1.16). Genes: hisA (HF690_02070, A0A846ZJN1)
  1-(5-phospho-beta-D-ribosyl)-5-[(5-phospho-beta-D-ribosylamino)methylideneamino]imidazole-4-carboxamide = 5-[(5-phospho-1-deoxy-D-ribulos-1-ylimino)methylamino]-1-(5-phospho-beta-D-ribosyl)imidazole-4-carboxamide [RHEA:15469]
Step 5 of 9: imidazole glycerol-phosphate synthase (EC 4.3.2.10). Genes: hisF (HF690_02065, A0A846ZJJ8)
  5-[(5-phospho-1-deoxy-D-ribulos-1-ylimino)methylamino]-1-(5-phospho-beta-D-ribosyl)imidazole-4-carboxamide + L-glutamine = D-erythro-1-(imidazol-4-yl)glycerol 3-phosphate + 5-amino-1-(5-phospho-beta-D-ribosyl)imidazole-4-carboxamide + L-glutamate + H(+) [RHEA:24793]
Step 5 of 9: imidazole glycerol-phosphate synthase (EC 4.3.2.10); glutaminase (EC 3.5.1.2). Genes: hisH (HF690_02075, A0A846ZK35)
  5-[(5-phospho-1-deoxy-D-ribulos-1-ylimino)methylamino]-1-(5-phospho-beta-D-ribosyl)imidazole-4-carboxamide + L-glutamine = D-erythro-1-(imidazol-4-yl)glycerol 3-phosphate + 5-amino-1-(5-phospho-beta-D-ribosyl)imidazole-4-carboxamide + L-glutamate + H(+) [RHEA:24793]
  L-glutamine + H2O = L-glutamate + NH4(+) [RHEA:15889]
Step 6 of 9: imidazoleglycerol-phosphate dehydratase (EC 4.2.1.19); histidinol-phosphatase (EC 3.1.3.15). Genes: hisB (HF690_02080, A0A846ZIV2)
  D-erythro-1-(imidazol-4-yl)glycerol 3-phosphate = 3-(imidazol-4-yl)-2-oxopropyl phosphate + H2O [RHEA:11040]
  L-histidinol phosphate + H2O = L-histidinol + phosphate [RHEA:14465]
Step 7 of 9: histidinol-phosphate transaminase (EC 2.6.1.9). Genes: hisC (HF690_02085, A0A846ZJH0), hisC (HF690_09745, A0A846ZP59)
  L-histidinol phosphate + 2-oxoglutarate = 3-(imidazol-4-yl)-2-oxopropyl phosphate + L-glutamate [RHEA:23744]
Step 9 of 9: histidinol dehydrogenase (EC 1.1.1.23). Genes: hisD (HF690_02090, A0A846ZG78)
  L-histidinol + 2 NAD(+) + H2O = L-histidine + 2 NADH + 3 H(+) [RHEA:20641]
